Spliceosome - Pelodiscus sinensis (Chinese soft-shelled turtle)
KEGG pathway pss03040
Organism: Pelodiscus sinensis (Chinese soft-shelled turtle) (Eukaryotes > Animals > Reptiles > Testudines)
Genes are placed on KEGG's reference pathway by orthology. The organism may not use every step.
Class: Genetic Information Processing > Transcription

[Genes]
102453141: LOW QUALITY PROTEIN: heat shock 70 kDa protein 1A-like [K03283]
HSPA8 (102454869): heat shock cognate 71 kDa protein [K03283]
102455840: heat shock 70 kDa protein 1B-like [K03283]
112544112: heat shock 70kDa protein 1/6/8 [K03283]
142824493: heat shock 70kDa protein 1/6/8 [K03283]
SNW1 (102450765): SNW domain-containing protein 1 [K06063]
PPIE (102461872): peptidyl-prolyl cis-trans isomerase E [K09564; EC 5.2.1.8]
PPIH (102451315): peptidyl-prolyl cis-trans isomerase H isoform X1 [K09567; EC 5.2.1.8]
PRPF19 (102444163): pre-mRNA-processing factor 19 [K10599; EC 2.3.2.27]
SNRPB (102445521): small nuclear ribonucleoprotein B and B' [K11086]
SNRPD1 (102453697): small nuclear ribonucleoprotein D1 [K11087]
SNRPD3 (102460154): small nuclear ribonucleoprotein D3 [K11088]
SNRPA (102456130): U1 small nuclear ribonucleoprotein A [K11091]
SNRPA1 (102459015): U2 small nuclear ribonucleoprotein A' [K11092]
SNRNP70 (102460900): U1 small nuclear ribonucleoprotein 70kDa [K11093]
SNRPB2 (102461068): U2 small nuclear ribonucleoprotein B'' [K11094]
SNRPC (102448622): U1 small nuclear ribonucleoprotein C [K11095]
SNRPD2 (102455058): small nuclear ribonucleoprotein D2 [K11096]
SNRPE (102445018): small nuclear ribonucleoprotein E [K11097]
SNRPF (102455127): small nuclear ribonucleoprotein F [K11098]
SNRPG (102445831): small nuclear ribonucleoprotein G [K11099]
SART1 (102451447): U4/U6.U5 tri-snRNP-associated protein 1 [K11984]
LSM2 (102451592): U6 snRNA-associated Sm-like protein LSm2 [K12621]
LSM3 (102462854): U6 snRNA-associated Sm-like protein LSm3 [K12622]
LSM4 (102464015): U6 snRNA-associated Sm-like protein LSm4 [K12623]
LSM5 (102448007): U6 snRNA-associated Sm-like protein LSm5 [K12624]
LSM6 (102455265): U6 snRNA-associated Sm-like protein LSm6 [K12625]
LSM7 (102448011): U6 snRNA-associated Sm-like protein LSm7 [K12626]
LSM8 (102448812): U6 snRNA-associated Sm-like protein LSm8 [K12627]
PRPF4 (102463723): U4/U6 small nuclear ribonucleoprotein PRP4 [K12662]
PPIL1 (102446141): peptidyl-prolyl cis-trans isomerase-like 1 [K12733; EC 5.2.1.8]
HNRNPA1 (102444153): heterogeneous nuclear ribonucleoprotein A1/A3 [K12741]
HNRNPA3 (102455713): heterogeneous nuclear ribonucleoprotein A1/A3 [K12741]
DDX46 (102464050): probable ATP-dependent RNA helicase DDX46 [K12811; EC 5.6.2.7]
DDX39B (142823533): ATP-dependent RNA helicase UAP56/SUB2 [K12812; EC 5.6.2.7]
DHX16 (102445026): pre-mRNA-splicing factor ATP-dependent RNA helicase DHX16 [K12813; EC 5.6.2.6]
CDC40 (102459947): pre-mRNA-processing factor 17 [K12816]
PRPF18 (102444816): pre-mRNA-splicing factor 18 [K12817]
DHX8 (102446054): ATP-dependent RNA helicase DHX8 isoform X1 [K12818; EC 5.6.2.6]
SLU7 (102445470): pre-mRNA-processing factor SLU7 [K12819]
DHX15 (102444732): LOW QUALITY PROTEIN: pre-mRNA-splicing factor ATP-dependent RNA helicase DHX15 [K12820; EC 5.6.2.6]
PRPF40B (102448114): pre-mRNA-processing factor 40 [K12821]
PRPF40A (102451746): pre-mRNA-processing factor 40 [K12821]
RBM25 (102444688): RNA-binding protein 25 [K12822]
DDX5 (102457904): probable ATP-dependent RNA helicase DDX5 [K12823; EC 5.6.2.7]
TCERG1 (102459963): transcription elongation regulator 1 [K12824]
SF3A1 (102458538): splicing factor 3A subunit 1 [K12825]
SF3A2 (102454398): splicing factor 3A subunit 2 [K12826]
SF3A3 (102458482): splicing factor 3A subunit 3 [K12827]
SF3B1 (102457188): splicing factor 3B subunit 1 [K12828]
SF3B2 (102464009): splicing factor 3B subunit 2 [K12829]
SF3B3 (102448220): LOW QUALITY PROTEIN: splicing factor 3B subunit 3 [K12830]
SF3B4 (102455356): splicing factor 3B subunit 4 [K12831]
SF3B5 (102446105): splicing factor 3B subunit 5 [K12832]
SF3B6 (102451647): pre-mRNA branch site protein p14 [K12833]
PHF5A (102454625): PHD finger-like domain-containing protein 5A [K12834]
DDX42 (102453420): ATP-dependent RNA helicase DDX42 [K12835; EC 5.6.2.7]
U2AF1 (102455938): splicing factor U2AF 35 kDa subunit [K12836]
U2AF1L4 (102457751): splicing factor U2AF 35 kDa subunit [K12836]
U2AF2 (102451804): splicing factor U2AF 65 kDa subunit [K12837]
PUF60 (102457641): poly(U)-binding-splicing factor PUF60 [K12838]
SMNDC1 (102444099): survival of motor neuron-related-splicing factor 30 [K12839]
RBM17 (102445885): splicing factor 45 [K12840]
CHERP (102447920): calcium homeostasis endoplasmic reticulum protein [K12841]
U2SURP (102444680): U2-associated protein SR140 [K12842]
PRPF3 (102451969): U4/U6 small nuclear ribonucleoprotein PRP3 [K12843]
PRPF31 (102444826): U4/U6 small nuclear ribonucleoprotein PRP31 [K12844]
SNU13 (102445152): NHP2-like protein 1 [K12845]
SNRNP27 (102452759): U4/U6.U5 tri-snRNP-associated protein 3 [K12846]
USP39 (102448429): U4/U6.U5 tri-snRNP-associated protein 2 [K12847]
ZMAT2 (102445274): U4/U6.U5 tri-snRNP component SNU23 [K12848]
PRPF38A (102464002): pre-mRNA-splicing factor 38A [K12849]
PRPF38B (102456491): pre-mRNA-splicing factor 38B [K12850]
EFTUD2 (102446392): 116 kDa U5 small nuclear ribonucleoprotein component [K12852]
SNRNP200 (102454765): U5 small nuclear ribonucleoprotein 200 kDa helicase [K12854; EC 5.6.2.6]
PRPF6 (102444483): pre-mRNA-processing factor 6 [K12855]
PRPF8 (102445739): pre-mRNA-processing factor 8 [K12856]
SNRNP40 (102446849): Prp8 binding protein [K12857]
DDX23 (102449542): LOW QUALITY PROTEIN: probable ATP-dependent RNA helicase DDX23 [K12858; EC 5.6.2.7]
TXNL4A (102453857): U5 snRNP protein, DIM1 family [K12859]
CDC5L (102455720): cell division cycle 5-like protein [K12860]
BCAS2 (102455305): pre-mRNA-splicing factor SPF27 [K12861]
PLRG1 (102456743): pleiotropic regulator 1 [K12862]
CTNNBL1 (102453434): beta-catenin-like protein 1 [K12864]
PQBP1 (142826072): polyglutamine-binding protein 1 [K12865]
WBP11 (102444839): WW domain-binding protein 11 [K12866]
XAB2 (102454877): pre-mRNA-splicing factor SYF1 [K12867]
SYF2 (102456557): pre-mRNA-splicing factor SYF2 [K12868]
CRNKL1 (102456196): crooked neck-like protein 1 [K12869]
ISY1 (102457778): pre-mRNA-splicing factor ISY1 [K12870]
CCDC12 (102463412): coiled-coil domain-containing protein 12 [K12871]
RBM22 (102463534): pre-mRNA-splicing factor RBM22/SLT11 [K12872]
BUD31 (102453297): bud site selection protein 31 [K12873]
AQR (102456127): intron-binding protein aquarius [K12874]
RBM8A (102456328): RNA-binding protein 8A [K12876]
MAGOH (102453005): protein mago nashi [K12877]
THOC1 (102447403): THO complex subunit 1 [K12878]
THOC2 (102450537): THO complex subunit 2 [K12879]
THOC3 (102459446): THO complex subunit 3 [K12880]
ALYREF (102456370): THO complex subunit 4 [K12881]
NCBP1 (102460969): nuclear cap-binding protein subunit 1 [K12882]
NCBP2 (102457550): nuclear cap-binding protein subunit 2 [K12883]
HNRNPC (102451896): heterogeneous nuclear ribonucleoprotein C1/C2 [K12884]
RBMX (102461865): heterogeneous nuclear ribonucleoprotein G [K12885]
HNRNPK (102462234): heterogeneous nuclear ribonucleoprotein K [K12886]
HNRNPM (102443504): heterogeneous nuclear ribonucleoprotein M [K12887]
HNRNPU (102450366): heterogeneous nuclear ribonucleoprotein U [K12888]
SRSF1 (102451404): serine/arginine-rich splicing factor 1 [K12890]
SRSF2 (102457329): serine/arginine-rich splicing factor 2/8 [K12891]
SRSF3 (102450963): serine/arginine-rich splicing factor 3 [K12892]
SRSF4 (102444787): serine/arginine-rich splicing factor 4/5/6 [K12893]
SRSF6 (102448185): serine/arginine-rich splicing factor 4/5/6 [K12893]
102453174: serine/arginine-rich splicing factor 4/5/6 [K12893]
SRSF5 (102456485): serine/arginine-rich splicing factor 4/5/6 [K12893]
102462714: serine/arginine-rich splicing factor 7 [K12896]
TRA2A (102451871): transformer-2 protein [K12897]
TRA2B (102461855): transformer-2 protein [K12897]
SRSF10 (102459732): serine/arginine-rich splicing factor 10 [K12900]
EIF4A3 (102445371): eukaryotic initiation factor 4A-III [K13025; EC 5.6.2.7]
SF1 (102447200): splicing factor 1 [K13095]
FUS (102461749): RNA-binding protein FUS [K13098]
BUD13 (102448808): pre-mRNA-splicing factor CWC26 [K13106]
RBMX2 (102453492): RNA-binding motif protein, X-linked 2 [K13107]
SNIP1 (102459671): smad nuclear-interacting protein 1 [K13108]
THOC5 (102455274): THO complex subunit 5 [K13174]
THOC6 (102446335): THO complex subunit 6 [K13175]
THOC7 (102461600): THO complex subunit 7 [K13176]
112544399: U5 spliceosomal RNA [K14279]
112544400: U5 spliceosomal RNA [K14279]
142821690: U5 spliceosomal RNA [K14279]
112545286: U6 spliceosomal RNA [K14280]
CASC3 (102454681): protein CASC3 [K14323]
SRSF9 (102461008): serine/arginine-rich splicing factor 9 [K21123]
CWC25 (102464077): pre-mRNA-splicing factor CWC25 [K28450]
YJU2 (102455438): splicing factor YJU2 [K28527]
